A KEGG organism pathway
Organism: Aquihabitans daechungensis (Prokaryotes > Bacteria > Actinomycetota > Aquihabitans)
Projected from a reference pathway through KEGG orthologs, so not all of it need apply to this organism.
Only part of this genome's gene assignments is listed here.

Reactions:
* Isochorismate => 2-Succinyl-5-enolpyruvyl-6-hydroxy-3-cyclohexene-1-carboxylate. Isochorismate + 2-Oxoglutarate <=> 2-Succinyl-5-enolpyruvyl-6-hydroxy-3-cyclohexene-1-carboxylate + CO2 (R08165, EC 2.2.1.9). Catalysed by 2-succinyl-5-enolpyruvyl-6-hydroxy-3-cyclohexene-1-carboxylate synthase: menD (ACE2AJ_19220).

This pathway is Ubiquinone and other terpenoid-quinone biosynthesis - Aquihabitans daechungensis.
KEGG pathway adae00130
Class: Metabolism > Metabolism of cofactors and vitamins
